Riboflavin biosynthesis in Clostridium tagluense

Class: Cofactor biosynthesis. Proteins placed by automatic annotation (unreviewed entries).

Sub-pathway: 2-hydroxy-3-oxobutyl phosphate from D-ribulose 5-phosphate
Step 1 of 1: 3,4-dihydroxy-2-butanone-4-phosphate synthase (EC 4.1.99.12); GTP cyclohydrolase II (EC 3.5.4.25). Genes: ribBA (Ctaglu_27740, A0A401UNR8)
  D-ribulose 5-phosphate = (2S)-2-hydroxy-3-oxobutyl phosphate + formate + H(+) [RHEA:18457]
  GTP + 4 H2O = 2,5-diamino-6-hydroxy-4-(5-phosphoribosylamino)-pyrimidine + formate + 2 phosphate + 3 H(+) [RHEA:23704]

Sub-pathway: 5-amino-6-(D-ribitylamino)uracil from GTP
Step 2 of 4: diaminohydroxyphosphoribosylaminopyrimidine deaminase (EC 3.5.4.26); 5-amino-6-(5-phosphoribosylamino)uracil reductase (EC 1.1.1.193). Genes: ribD (Ctaglu_27760, A0A401UNM9)
  2,5-diamino-6-hydroxy-4-(5-phosphoribosylamino)-pyrimidine + H2O + H(+) = 5-amino-6-(5-phospho-D-ribosylamino)uracil + NH4(+) [RHEA:21868]
  5-amino-6-(5-phospho-D-ribitylamino)uracil + NADP(+) = 5-amino-6-(5-phospho-D-ribosylamino)uracil + NADPH + H(+) [RHEA:17845]

Sub-pathway: riboflavin from 2-hydroxy-3-oxobutyl phosphate and 5-amino-6-(D-ribitylamino)uracil
Step 1 of 2: 6,7-dimethyl-8-ribityllumazine synthase (EC 2.5.1.78). Genes: ribH (Ctaglu_27730, A0A401UNP7)
  (2S)-2-hydroxy-3-oxobutyl phosphate + 5-amino-6-(D-ribitylamino)uracil = 6,7-dimethyl-8-(1-D-ribityl)lumazine + phosphate + 2 H2O + H(+) [RHEA:26152]
